One subsystem of Gut microbiome atlas model msp_1137, a genome-scale metabolic model of unclassified Blautia (metagenomic species pangenome msp_1137): 8 reactions.
The model file names no subsystems; reactions are grouped by the subsystem or pathway that their identifiers have in BiGG, VMH, KEGG or MetaCyc, so a group may be only a fragment of its pathway.

1. ATP:D-ribose 5-phosphotransferase, EC 2.7.1.15
   ATP + D-Ribose => ADP + ribose-5-phosphate  (cytosol)

2. ATP:D-ribose-5-phosphate pyrophosphotransferase, EC 2.7.6.1
   ATP + ribose-5-phosphate => AMP + PRPP  (cytosol)

3. D-Ribose 1,5-phosphomutase, EC 5.4.2.2, 5.4.2.7
   Ribose 1-phosphate <=> ribose-5-phosphate  (cytosol)

4. 6-Phospho-D-gluconate:NADP+ 2-oxidoreductase (decarboxylating), EC 1.1.1.44
   NADP + 6-Phospho-D-gluconate <=> NADPH + CO2 + D-Ribulose5-phosphate  (cytosol)

5. 2-Deoxy-D-ribose 1-phosphate 1,5-phosphomutase, EC 5.4.2.7
   deoxyribose-1-phosphate <=> deoxyribose-5-phosphate  (cytosol)

6. 2-Deoxy-D-ribose-5-phosphate acetaldehyde-lyase, EC 4.1.2.4
   deoxyribose-5-phosphate <=> Acetaldehyde + Glyceraldehyde3-phosphate  (cytosol)

7. Sedoheptulose-7-phosphate:D-glyceraldehyde-3-phosphate, EC 2.2.1.2
   Glyceraldehyde3-phosphate + Sedoheptulose7-phosphate <=> D-fructose-6-phosphate + D-Erythrose4-phosphate  (cytosol)

8. glycerate kinase, EC 2.7.1.31
   ATP + Glycerate => ADP + 2-Phospho-D-glycerate  (cytosol)

Subsystem: Pentose phosphate pathway